L-ascorbate biosynthesis in Prauserella sediminis

Class: Cofactor biosynthesis. Proteins placed by automatic annotation (unreviewed entries).

Other members. Genes: FB384_001545 (A0A839XIQ8)
